Predicted complex SKP2-TRIM49
Organism: Homo sapiens
Complex Portal accession: CPX-12135

Components:
- TRIM49 (Tripartite motif-containing protein 49, UniProt P0CI25)
- SKP2 (S-phase kinase-associated protein 2, UniProt Q13309)

hu.MAP: huMAP3_14632.1
Evidence: machine learning method evidence used in automatic assertion (ECO:0008004)